Organism: Mus musculus (translated from human by orthology)
Evidence: text mining, prediction, high-throughput screens or automatic expansion of pathway diagrams; not curated as such by hand

Text-mined or predicted regulation:
- Cebpb (CCAAT/enhancer-binding protein beta) induces transcription of [this gene product] [ExTRI, GEREDB; PMID 15294971, 24067965]
- Cebpd (CCAAT/enhancer-binding protein delta) induces transcription of [this gene product] [GEREDB; PMID 15294971]
- Cebpe (CCAAT/enhancer-binding protein epsilon) induces transcription of [this gene product] [GEREDB; PMID 15294971]
- Esr1 (Estrogen receptor) induces transcription of [this gene product] [ExTRI; PMID 19724876]
- Irf3 (Interferon regulatory factor 3) induces transcription of [this gene product] [ExTRI; PMID 18539711]
- Transcription factors without a cited paper, each regulates transcription of [this gene product]: Ctcf [JASPAR, PAZAR, DoRothEA confidence C]; Egr1, Ets1, Fos, Gata3, Tfap2c [PAZAR, DoRothEA confidence D]; Gata2 [ENCODE-proximal]

Target: Tlr9
Identifier: Q9EQU3
Protein name: Toll-like receptor 9